(R)-pantothenate biosynthesis in Streptomyces griseoviridis

Class: Cofactor biosynthesis. Proteins placed by automatic annotation (unreviewed entries).

Sub-pathway: beta-alanine from L-aspartate
Step 1 of 1: aspartate 1-decarboxylase (EC 4.1.1.11). Genes: panD (DDJ31_03515, A0A3Q9L2K3)
  L-aspartate + H(+) = beta-alanine + CO2 [RHEA:19497]
